L-threonine biosynthesis in Phocaeicola sartorii

Class: Amino-acid biosynthesis. Proteins placed by automatic annotation (unreviewed entries).

Sub-pathway: L-threonine from L-aspartate
Step 1 of 5: aspartate kinase (EC 2.7.2.4). Genes: C802_03551 (R9HZI5)
  L-aspartate + ATP = 4-phospho-L-aspartate + ADP [RHEA:23776]
Step 1 of 5: aspartate kinase (EC 2.7.2.4); homoserine dehydrogenase (EC 1.1.1.3). Genes: C802_04274 (R9HY02)
  L-aspartate + ATP = 4-phospho-L-aspartate + ADP [RHEA:23776]
  L-homoserine + NAD(+) = L-aspartate 4-semialdehyde + NADH + H(+) [RHEA:15757]
  L-homoserine + NADP(+) = L-aspartate 4-semialdehyde + NADPH + H(+) [RHEA:15761]
Step 2 of 5: aspartate-semialdehyde dehydrogenase (EC 1.2.1.11). Genes: asd (C802_02722, R9IE22)
  L-aspartate 4-semialdehyde + phosphate + NADP(+) = 4-phospho-L-aspartate + NADPH + H(+) [RHEA:24284]
Step 5 of 5: threonine synthase (EC 4.2.3.1). Genes: C802_04276 (R9I6A4)
  O-phospho-L-homoserine + H2O = L-threonine + phosphate [RHEA:10840]
